# Nfkbib
Organism: Mus musculus (translated from human by orthology)
Evidence: text mining, prediction, high-throughput screens or automatic expansion of pathway diagrams; not curated as such by hand
Identifier: Q60778
Protein name: NF-kappa-B inhibitor beta

Text-mined or predicted regulation:
Nfkbib (NF-kappa-B inhibitor beta) induces transcription of Nfkbib [ExTRI; PMID 15517870]
Sox17 induces transcription of Nfkbib [ExTRI; PMID 12475944]
Transcription factors without a cited paper, each regulates transcription of Nfkbib: Egr1, Ets1, Fos, Gata2, Gata3, Hnf4a, Tfap2c [PAZAR, DoRothEA confidence D]; Myc [RegNetwork, TRED, DoRothEA confidence D]; Nfkb1, Nfya, Nfyb, Six5, Yy1, Znf263 [ENCODE-proximal]; Thap11 [ReMap, DoRothEA confidence D]
Phosphorylation at Ser19 by Nkiras2 [Reactome; PMID 12672800]; Nkiras1 [Reactome; PMID 12672800]
Phosphorylation at Ser23 by Nkiras2 [Reactome; PMID 12672800]; Nkiras1 [Reactome; PMID 12672800]